# O-Antigen nucleotide sugar biosynthesis - Pseudomonas mosselii
KEGG pathway pmol00541
Organism: Pseudomonas mosselii (Prokaryotes > Bacteria > other Gammaproteobacteria > Pseudomonas)
Genes are placed on KEGG's reference pathway by orthology. The organism may not use every step.
Class: Metabolism > Glycan biosynthesis and metabolism

The O-antigen is a repetitive glycan polymer with a repeat unit of two to six sugar residues, and comprises the outermost and immunogenic domain of the lipopolysaccharide (map00540). Most of the sugar residues are derived from nucleotide sugars and the genes for their biosynthesis seem to be well conserved among Gram-negative bacterial species. They include UDP-sugars synthesized from Glc-1P via UDP-Glc or from GlcNAc-1P via UDP-GlcNAc, GDP-sugars synthesized from Fru-6P via GDP-Man, and dTDP-sugars and CDP-sugars synthesized from Glc-1P via dTDP-Glc and CDP-Glc, respectively. CMP-sugars are also synthesized from UDP-GlcNAc. The O-antigen nucleotide sugar biosynthesis genes often form gene clusters with glycosyltransferase genes and other processing genes such as for translocation and polymerization.

dTDP-L-Rha biosynthesis, Glc-1P => dTDP-L-Rha (module M00793, complete in this genome):
1) D-Glucose 1-phosphate => dTDP-glucose. dTTP + D-Glucose 1-phosphate <=> Diphosphate + dTDP-glucose (R02328, EC 2.7.7.24). Catalysed by glucose-1-phosphate thymidylyltransferase: rfbA (CLJ08_14120), rfbA (CLJ08_05490).
2) dTDP-glucose => dTDP-4-oxo-6-deoxy-D-glucose. dTDP-glucose <=> dTDP-4-oxo-6-deoxy-D-glucose + H2O (R06513, EC 4.2.1.46). Catalysed by dTDP-glucose 4,6-dehydratase: rfbB (CLJ08_14125), rfbB (CLJ08_05500).
3) dTDP-4-oxo-6-deoxy-D-glucose <=> dTDP-4-dehydro-beta-L-rhamnose (R06514, EC 5.1.3.13). Catalysed by dTDP-4-dehydrorhamnose 3,5-epimerase: rfbC (CLJ08_14115).
4) dTDP-4-dehydro-beta-L-rhamnose => dTDP-L-rhamnose. dTDP-L-rhamnose + NADP+ <=> dTDP-4-dehydro-beta-L-rhamnose + NADPH + H+ (R02777, EC 1.1.1.133). Catalysed by dTDP-4-dehydrorhamnose reductase: rfbD (CLJ08_14110), CLJ08_15545.

UDP-L-FucNAc biosynthesis, UDP-GlcNAc => UDP-L-FucNAc (module M00923, complete in this genome):
1) UDP-N-acetyl-alpha-D-glucosamine => UDP-2-acetamido-2,6-dideoxy-beta-L-arabino-hexos-4-ulose. UDP-N-acetyl-alpha-D-glucosamine <=> UDP-2-acetamido-2,6-dideoxy-beta-L-arabino-hexos-4-ulose + H2O (R09697, EC 4.2.1.115). Catalysed by UDP-N-acetylglucosamine 4,6-dehydratase: CLJ08_05535.
2) UDP-2-acetamido-2,6-dideoxy-beta-L-arabino-hexos-4-ulose <=> UDP-2-acetamido-2,6-dideoxy-beta-L-lyxo-4-hexulose (R12553, EC 1.1.1.367). Catalysed by UDP-2-acetamido-2,6-beta-L-arabino-hexul-4-ose reductase: CLJ08_05530.
3) UDP-2-acetamido-2,6-dideoxy-beta-L-lyxo-4-hexulose => UDP-2-acetamido-2,6-dideoxy-beta-L-talose. UDP-2-acetamido-2,6-dideoxy-beta-L-lyxo-4-hexulose + NADPH + H+ <=> UDP-2-acetamido-2,6-dideoxy-beta-L-talose + NADP+ (R12552, EC 1.1.1.367). Catalysed by UDP-2-acetamido-2,6-beta-L-arabino-hexul-4-ose reductase: CLJ08_05530.
4) UDP-2-acetamido-2,6-dideoxy-beta-L-talose <=> UDP-N-acetyl-beta-L-fucosamine (R10676, EC 5.1.3.28). Catalysed by UDP-N-acetyl-L-fucosamine synthase: CLJ08_05525.

UDP-QuiNAc biosynthesis, UDP-GlcNAc => UDP-QuiNAc (module M01009, complete in this genome):
1) UDP-N-acetyl-alpha-D-glucosamine => UDP-2-acetamido-4-dehydro-2,6-dideoxyglucose. UDP-N-acetyl-alpha-D-glucosamine <=> UDP-2-acetamido-4-dehydro-2,6-dideoxyglucose + H2O (R10266, EC 4.2.1.135). Catalysed by UDP-N-acetylglucosamine 4,6-dehydratase: CLJ08_05505.
2) UDP-2-acetamido-4-dehydro-2,6-dideoxyglucose => UDP-2-acetamido-2,6-dideoxy-alpha-D-glucose. UDP-2-acetamido-4-dehydro-2,6-dideoxyglucose + NADPH + H+ <=> UDP-2-acetamido-2,6-dideoxy-alpha-D-glucose + NADP+ (R12556, EC 1.1.1.426). Catalysed by UDP-N-acetyl-alpha-D-quinovosamine dehydrogenase: CLJ08_05515. Alternatively: UDP-2-acetamido-4-dehydro-2,6-dideoxyglucose + NADH + H+ <=> UDP-2-acetamido-2,6-dideoxy-alpha-D-glucose + NAD+ (R12760, EC 1.1.1.426). Catalysed by UDP-N-acetyl-alpha-D-quinovosamine dehydrogenase: CLJ08_05515.

CDP-Tyv biosynthesis, Glc-1P => CDP-Par => CDP-Tyv (module M01029, partly present):
1) D-Glucose 1-phosphate <=> CDP-glucose. CTP + D-Glucose 1-phosphate <=> Diphosphate + CDP-glucose (R00956, EC 2.7.7.33). Catalysed by glucose-1-phosphate cytidylyltransferase: rfbF (CLJ08_20420).
2) CDP-glucose => CDP-4-dehydro-6-deoxy-D-glucose. CDP-glucose <=> CDP-4-dehydro-6-deoxy-D-glucose + H2O (R02426, EC 4.2.1.45). Catalysed by CDP-glucose 4,6-dehydratase: rfbG (CLJ08_20425).
3) CDP-4-dehydro-6-deoxy-D-glucose => CDP-4-dehydro-3,6-dideoxy-D-glucose. CDP-4-dehydro-3,6-dideoxy-D-glucose + NAD+ + H2O <=> CDP-4-dehydro-6-deoxy-D-glucose + NADH + H+ (R03391, EC 1.17.1.1). Catalysed by CDP-4-dehydro-6-deoxyglucose reductase, E3: CLJ08_13890; CDP-4-dehydro-6-deoxyglucose reductase, E1: CLJ08_20430. Alternatively: CDP-4-dehydro-3,6-dideoxy-D-glucose + NADP+ + H2O <=> CDP-4-dehydro-6-deoxy-D-glucose + NADPH + H+ (R03392, EC 1.17.1.1). Catalysed by CDP-4-dehydro-6-deoxyglucose reductase, E3: CLJ08_13890; CDP-4-dehydro-6-deoxyglucose reductase, E1: CLJ08_20430.
4) CDP-4-dehydro-3,6-dideoxy-D-glucose => CDP-3,6-dideoxy-D-glucose. Reaction R04265. No gene is listed for this step.
5) CDP-3,6-dideoxy-D-glucose <=> CDP-3,6-dideoxy-D-mannose. Reaction R04266. No gene is listed for this step.

Further reactions:
UDP-glucose => UDP-glucuronate. UDP-glucose + H2O + 2 NAD+ <=> UDP-glucuronate + 2 NADH + 2 H+ (R00286, EC 1.1.1.22). Catalysed by UDPglucose 6-dehydrogenase: CLJ08_00615.
Pseudaminic acid => CMP-pseudaminic acid. Pseudaminic acid + CTP <=> CMP-pseudaminic acid + Diphosphate (R09843, EC 2.7.7.81). Catalysed by pseudaminic acid cytidylyltransferase: pseF (CLJ08_05580).
UDP-N-acetyl-alpha-D-glucosamine <=> UDP-N-acetyl-D-mannosamine (R00420, EC 5.1.3.14). Catalysed by UDP-N-acetylglucosamine 2-epimerase (non-hydrolysing): CLJ08_02220.
D-Mannose 1-phosphate <=> GDP-mannose. GTP + D-Mannose 1-phosphate <=> Diphosphate + GDP-mannose (R00885, EC 2.7.7.13). Catalysed by mannose-1-phosphate guanylyltransferase / mannose-6-phosphate isomerase: CLJ08_21585, CLJ08_08435.
D-Glucose 1-phosphate <=> UDP-glucose. UTP + D-Glucose 1-phosphate <=> Diphosphate + UDP-glucose (R00289, EC 2.7.7.9). Catalysed by UTP--glucose-1-phosphate uridylyltransferase: galU (CLJ08_03060).
UDP-N-acetyl-beta-L-fucosamine <=> UDP-2,6-dideoxy-2-acetamidino-beta-L-galactose (R12584). Catalysed by putative aminotransferase: CLJ08_05550.
N-Acetyl-alpha-D-glucosamine 1-phosphate => UDP-N-acetyl-alpha-D-glucosamine. UTP + N-Acetyl-alpha-D-glucosamine 1-phosphate <=> Diphosphate + UDP-N-acetyl-alpha-D-glucosamine (R00416, EC 2.7.7.23). Catalysed by bifunctional UDP-N-acetylglucosamine pyrophosphorylase / glucosamine-1-phosphate N-acetyltransferase: glmU (CLJ08_12820).

Other genes on the map:
CLJ08_15550: NAD-dependent dehydratase [K01784; EC 5.1.3.2]
CLJ08_00620: UDP-glucuronate 5-epimerase [K08679; EC 5.1.3.6]

Compounds on the reference map, across all species:
UDP-glucose; UDP-N-acetyl-alpha-D-glucosamine; UDP-alpha-D-galactose; D-Fructose 6-phosphate; GDP-mannose; D-Glucose 1-phosphate; CMP-N-acetylneuraminate; UDP-glucuronate; UDP-N-acetyl-D-galactosamine; N-Acetylneuraminate; D-Mannose 6-phosphate; GDP-L-fucose; CDP-glucose; UDP-D-galacturonate; D-Mannose 1-phosphate; N-Acetyl-D-mannosamine; dTDP-4-dehydro-beta-L-rhamnose; dTDP-glucose; UDP-N-acetyl-D-mannosamine; CDP-4-dehydro-6-deoxy-D-glucose; GDP-4-dehydro-6-deoxy-D-mannose; CDP-abequose; UDP-L-iduronate; GDP-6-deoxy-D-talose; GDP-6-deoxy-D-mannose; dTDP-6-deoxy-beta-L-talose; dTDP-L-rhamnose; CDP-3,6-dideoxy-D-glucose; CDP-3,6-dideoxy-D-mannose; UDP-alpha-D-galactofuranose; dTDP-4-amino-4,6-dideoxy-D-glucose; CDP-4-dehydro-3,6-dideoxy-D-glucose; dTDP-4-amino-4,6-dideoxy-D-galactose; N-Acetyl-alpha-D-glucosamine 1-phosphate; UDP-N-acetyl-2-amino-2-deoxy-D-glucuronate; UDP-2-acetamido-4-dehydro-2,6-dideoxyglucose; UDP-2-acetamido-4-amino-2,4,6-trideoxy-alpha-D-glucose; dTDP-4-acetamido-4,6-dideoxy-D-glucose; UDP-N-acetyl-D-mannosaminouronate; dTDP-D-fucose; dTDP-4-oxo-6-deoxy-D-glucose; dTDP-3-oxo-6-deoxy-D-glucose; dTDP-3-amino-3,6-dideoxy-D-glucose; UDP-N-acetyl-D-galactosaminuronic acid; CDP-4-dehydro-3,6-dideoxy-D-glucose epimer; CDP-ascarylose; UDP-2,3-diacetamido-2,3-dideoxy-alpha-D-glucuronate; UDP-2,3-diacetamido-2,3-dideoxy-alpha-D-mannuronate; UDP-2-acetamido-2,6-dideoxy-beta-L-arabino-hexos-4-ulose; dTDP-3-amino-3,6-dideoxy-alpha-D-galactopyranose; dTDP-3-dehydro-6-deoxy-alpha-D-galactopyranose; UDP-4-amino-4,6-dideoxy-N-acetyl-beta-L-altrosamine; UDP-2,4-bis(acetamido)-2,4,6-trideoxy-beta-L-altropyranose; 2,4-Bis(acetamido)-2,4,6-trideoxy-beta-L-altropyranose; Pseudaminic acid; CMP-pseudaminic acid; dTDP-3-acetamido-3,6-dideoxy-alpha-D-galactopyranose; UDP-2-acetamido-3-amino-2,3-dideoxy-alpha-D-glucuronate; UDP-2-acetamido-2-deoxy-alpha-D-ribo-hex-3-uluronate; dTDP-4-acetamido-4,6-dideoxy-alpha-D-galactose; GDP-4-dehydro-3,6-dideoxy-alpha-D-mannose; GDP-beta-L-colitose; GDP-4-amino-4,6-dideoxy-alpha-D-mannose; GDP-4-acetamido-4,6-dideoxy-alpha-D-mannose; dTDP-alpha-D-fucofuranose; UDP-2-acetamido-2,6-dideoxy-beta-L-talose; UDP-2-acetamido-2,6-dideoxy-beta-L-lyxo-4-hexulose; UDP-N-acetyl-beta-L-fucosamine; UDP-2-acetamido-2-deoxy-alpha-D-galacturonamide; UDP-2,3-dideoxy-2-acetamido-3-acetamidino-alpha-D-mannuronic acid; UDP-2-acetamido-4-(D-alanylamino)-2,4,6-trideoxy-alpha-D-glucopyranose; UDP-2-acetamido-4-(D-alanylamino)-2,4,6-trideoxy-alpha-D-mannopyranose; 2-Acetamido-4-(D-alanylamino)-2,4,6-trideoxy-D-mannopyranose; 5-N-Acetyl-7-N-(D-alanyl)-legionaminic acid; CMP-5-N-acetyl-7-N-(D-alanyl)-legionaminic acid; UDP-2,4-diacetamido-2,4,6-trideoxy-beta-L-idose; UDP-2,4-diacetamido-2,4,6-trideoxy-beta-L-gulose; 2,4-Diacetamido-2,4,6-trideoxy-beta-L-gulose; 5,7-Diacetamido-3,5,7,9-tetradeoxy-L-glycero-D-galacto-non-2-ulosonic acid; CMP-5,7-diacetamido-3,5,7,9-tetradeoxy-L-glycero-D-galacto-non-2-ulosonic acid; dTDP-3-acetamido-3,6-dideoxy-alpha-D-glucose; UDP-2-acetamido-2,6-dideoxy-beta-L-mannose; UDP-2-acetamido-2,6-dideoxy-beta-L-glucose; UDP-2-acetamido-2,6-dideoxy-alpha-D-galactose; UDP-2-acetamido-2,6-dideoxy-alpha-D-glucose; UDP-2,6-dideoxy-2-acetamidino-beta-L-galactose; UDP-4-amino-4,6-dideoxy-N-acetyl-beta-L-idosamine; GDP-N-formyl-alpha-D-perosamine; UDP-2-acetamido-4-amino-2,4,6-trideoxy-D-galactose; UDP-2-acetamido-2-deoxy-L-altruronic acid

Modules complete in this genome:
CMP-KDO biosynthesis, ribulose-5P => CMP-KDO (M00063)
dTDP-L-Rha biosynthesis, Glc-1P => dTDP-L-Rha (M00793)
UDP-L-FucNAc biosynthesis, UDP-GlcNAc => UDP-L-FucNAc (M00923)
UDP-QuiNAc biosynthesis, UDP-GlcNAc => UDP-QuiNAc (M01009)

Related pathways:
Amino sugar and nucleotide sugar metabolism
